AGORA2 Bacteroides uniformis ERR2230119: Cholesterol metabolism
Organism: Bacteroides uniformis ERR2230119
4 reactions and 3 genes.

1. Dimethylallyltranstransferase (DMATT), EC 2.5.1.1
   Dimethylallyl diphosphate + Isopentenyl diphosphate → Geranyl diphosphate + Diphosphate  (cytosol)
   Genes: unknown gene and ERR2230119.contigs.RAST.CDS.2708 and unknown genes

2. Geranyltranstransferase (GRTT), EC 2.5.1.10
   Geranyl diphosphate + Isopentenyl diphosphate → Farnesyl diphosphate + Diphosphate  (cytosol)
   Genes: unknown gene and ERR2230119.contigs.RAST.CDS.2708 and unknown genes

3. Farnesyltranstransferase (FRTT), EC 2.5.1.29
   Farnesyl diphosphate + Isopentenyl diphosphate → 2-trans,6-trans,10-trans-geranylgeranyl diphosphate(3-) + Diphosphate  (cytosol)
   Genes: ERR2230119.contigs.RAST.CDS.2708

4. Farnesyltranstransferase (Trans, Trans, Cis-Geranylgeranyl Diphosphate-Generating) (FT), EC 2.5.1.-
   Farnesyl diphosphate + Isopentenyl diphosphate → Diphosphate + trans,trans,cis-Geranylgeranyl diphosphate  (cytosol)
   Genes: ERR2230119.contigs.RAST.CDS.4257 or ERR2230119.contigs.RAST.CDS.1897

Genes: ERR2230119.contigs.RAST.CDS.2708, ERR2230119.contigs.RAST.CDS.4257, ERR2230119.contigs.RAST.CDS.1897